Nonribosomal peptide structures - Neorhizobium galegae bv. officinalis bv. officinalis HAMBI 1141
KEGG pathway ngl01054
Organism: Neorhizobium galegae bv. officinalis bv. officinalis HAMBI 1141 (Prokaryotes > Bacteria > Alphaproteobacteria > Neorhizobium)
Projected from a reference pathway through KEGG orthologs, so not all of it need apply to this organism.
Class: Metabolism > Metabolism of terpenoids and polyketides

Genes
RG1141_CH20150: Aspartate racemase [K01779; EC 5.1.1.13]
